Carbohydrates and related molecules in Nocardia otitidiscaviarum NBRC 14405
Subsystem of EMBL GEMs Nocardia otitidiscaviarum NBRC 14405, a genome-scale metabolic model of Nocardia otitidiscaviarum NBRC 14405. It holds 11 reactions and 5 genes.
The model file names no subsystems; reactions are grouped by the subsystem or pathway that their identifiers have in BiGG, VMH, KEGG or MetaCyc, so a group may be only a fragment of its pathway.

- H2O + Nicotinamide adenine dinucleotide + Propanal => 2 H+ + Nicotinamide adenine dinucleotide - reduced + Propionate (n-C3:0) in the cytosol. Aldehyde dehydrogenase  propanal  NAD, encoded by WP_039818058.1.
- H2O + Nicotinamide adenine dinucleotide + Aminoacetaldehyde => Glycine + H+ + Nicotinamide adenine dinucleotide - reduced in the cytosol. Aldehyde dehydrogenase  aminoacetaldehyde  NAD, encoded by WP_039818058.1.
- H2O + Nicotinamide adenine dinucleotide + Hexanal => 2 H+ + Hexanoate (n-C6:0) + Nicotinamide adenine dinucleotide - reduced in the cytosol. Aldehyde dehydrogenase  hexanal  NAD (EC 1.2.1.3, 1.2.1.36, 1.2.1.48), encoded by WP_039818058.1.
- L-Arabinose + H+ + Nicotinamide adenine dinucleotide phosphate - reduced <=> Nicotinamide adenine dinucleotide phosphate + L Arabinitol in the cytosol. Arabinose reductase (EC 1.1.1.2, 1.1.1.21), encoded by WP_039809397.1.
- H2O + Cellobiose => 2 D-Glucose in the extracellular space. Beta glucosidase  cellobiose (EC 3.2.1.21, 3.2.1.74), encoded by WP_039813733.1.
- H2O + Alpha Methyl D glucoside => D-Glucose + Methanol in the extracellular space. Beta glucosidase  methyl alpha D glucoside (EC 3.2.1.21), encoded by WP_039813733.1.
- H2O + Beta Methylglucoside => D-Glucose + Methanol in the extracellular space. Beta glucosidase (EC 3.2.1.21), encoded by WP_039813733.1.
- 2 Glyoxylate + H+ => CO2 + 2 Hydroxy 3 oxopropanoate in the cytosol. Glyoxalate carboligase (EC 4.1.1.47), encoded by WP_039816243.1.
- (R)-Glycerate + Nicotinamide adenine dinucleotide <=> H+ + Nicotinamide adenine dinucleotide - reduced + 2 Hydroxy 3 oxopropanoate in the cytosol. 2 hydroxy 3 oxopropionate reductase  NAD (EC 1.1.1, 1.1.1.60), no gene assigned.
- ATP + 2-Inosose => ADP + Dihydroxyacetone phosphate + 2 H+ + Malonate semialdehyde in the cytosol. Inositol catabolic reactions  lumped, no gene assigned.
- H+ + L-tartrate => CO2 + (R)-Glycerate in the cytosol. Tartrate decarboxylase (EC 4.1.1.73), encoded by WP_081592837.1.

Genes: WP_039818058.1, WP_039809397.1, WP_039813733.1, WP_039816243.1, WP_081592837.1